Organism: Xenopus tropicalis

Inferred computationally, by protein orthology, from the curated human pathway; names of forms and residue numbers follow that pathway's proteins.

Steps, following the curated links (steps without a link are placed after those that make their inputs):

(1) RCC1 stimulates GDP to GTP exchange on RAN
Inputs: GTP + RAN:GDP
Outputs: GDP + RAN:GTP
Location: cytosol
Catalysed by: RCC1 [chromosome], guanyl-nucleotide exchange factor activity
Where:
  RAN:GDP = complex of RAN, GDP
  RAN:GTP = complex of RAN, GTP
Evidence (PubMed): 26222742, 12494999, 10911995, 25982429
Followed by: step 2

(2) RAN:GTP recruits nuclear envelope (NE) membranes
Inputs: 2 Nuclear envelope vesicle [nuclear envelope] + RAN:GTP [cytosol]
Outputs: RAN:GTP:Nuclear envelope vesicles [nuclear envelope]
Where:
  RAN:GTP:Nuclear envelope vesicles = complex of 2 Nuclear envelope vesicle, RAN:GTP
Evidence (PubMed): 25982429, 11231159
Followed by: step 3

(3) RAN stimulates fusion of nuclear envelope (NE) membranes
Inputs: H2O [cytosol] + RAN:GTP:Nuclear envelope vesicles [nuclear envelope]
Outputs: Pi [cytosol] + RAN:GDP [cytosol] + Fused nuclear envelope vesicles [nuclear envelope]
Catalysed by: SUMO1:RANGAP1 homodimer [nuclear envelope], GTPase activator activity
Where:
  SUMO1:RANGAP1 homodimer = complex of 2 monoSUMO1-K524-RANGAP1
  monoSUMO1-K524-RANGAP1: with sumoylated lysine at 524
Evidence (PubMed): 11231159

(4) POM121 and NDC1 bind the Nup93 complex
Inputs: POM121:Nup107-160 complex:AHCTF1:Chromatin [nuclear envelope] + 32 NDC1 [nuclear envelope] + 32 Nup93 complex [cytosol] + 16 NUP188 [cytosol]
Outputs: Nup93 complex:NUP188:NDC1:POM121:AHCTF1:Chromatin [nuclear envelope]
Where:
  POM121:Nup107-160 complex:AHCTF1:Chromatin = complex of Nup107-160 complex:AHCTF1:Chromatin, 16 Ghost homologue of POM121
  Nup107-160 complex:AHCTF1:Chromatin = complex of 16 AHCTF1, Chromatin, 32 Nup107-160 complex
  Chromatin = any of Sister Centromere, Sister Chromatid
  Nup107-160 complex = complex of NUP37, NUP43, NUP85, SEC13, NUP98-5, Ghost homologue of NUP160, NUP133, SEH1L-1, NUP107
  Nup93 complex = complex of NUP205, NUP35, NUP155, NUP93
  Nup93 complex:NUP188:NDC1:POM121:AHCTF1:Chromatin = complex of POM121:Nup107-160 complex:AHCTF1:Chromatin, 32 NDC1, 32 Nup93 complex, 16 NUP188
Evidence (PubMed): 16600873, 20974814, 18316408

(5) AHCTF1 (ELYS) binds chromatin and Nup107-Nup160 complex
Inputs: 16 AHCTF1 [cytosol] + Chromatin [chromosome] + 32 Nup107-160 complex [cytosol]
Outputs: Nup107-160 complex:AHCTF1:Chromatin [cytosol]
Evidence (PubMed): 17235358, 17825564, 17098863

Members (18): ahctf1, ndc1, nup107, nup133, nup155, nup188, nup205, nup35, nup37, nup43, nup85, nup93, nup98, ran, rangap1, rcc1, sec13, seh1l

Name of the pathway: Postmitotic nuclear pore complex (NPC) reformation
Reactome R-XTR-9615933

Part of: Nuclear Envelope (NE) Reassembly

Evidence (PubMed): 26222742, 23498932, 29119545, 25982429